# Phenylalanine metabolism - Roseivivax sp. THAF197b
KEGG pathway rot00360
Organism: Roseivivax sp. THAF197b (Prokaryotes > Bacteria > Alphaproteobacteria > Roseivivax)
The steps and any description are KEGG's general ones. This genome's genes are matched to them by orthology.
Class: Metabolism > Amino acid metabolism

Reactions:
Phenylacetic acid => Phenylacetyl-CoA. ATP + Phenylacetic acid + CoA <=> AMP + Diphosphate + Phenylacetyl-CoA (R02539, EC 6.2.1.30). Catalysed by phenylacetate-CoA ligase: paaK (FIV09_11775).
Phenylacetyl-CoA => 2-(1,2-Epoxy-1,2-dihydrophenyl)acetyl-CoA. Phenylacetyl-CoA + Oxygen + NADPH + H+ <=> 2-(1,2-Epoxy-1,2-dihydrophenyl)acetyl-CoA + H2O + NADP+ (R09838, EC 1.14.13.149). Catalysed by ring-1,2-phenylacetyl-CoA epoxidase subunit PaaA: paaA (FIV09_11810); ring-1,2-phenylacetyl-CoA epoxidase subunit PaaB: paaB (FIV09_11805); ring-1,2-phenylacetyl-CoA epoxidase subunit PaaC: paaC (FIV09_11800).
Phenylacetyl-CoA => Phenylacetic acid. Phenylacetyl-CoA + H2O <=> Phenylacetic acid + CoA (R09840, EC 3.1.2.-). Catalysed by acyl-CoA thioesterase: paaI1 (FIV09_11770).

Compounds on the reference map, across all species:
Pyruvate; Acetyl-CoA; Succinate; L-Phenylalanine; L-Tyrosine; Acetaldehyde; Succinyl-CoA; Fumarate; Phenylpyruvate; trans-Cinnamate; Benzoyl-CoA; Phenylacetyl-CoA; 2-Hydroxy-2,4-pentadienoate; Phenylacetaldehyde; 4-Hydroxyphenylacetate; 3-(2-Hydroxyphenyl)propanoate; trans-2-Hydroxycinnamate; alpha-Oxo-benzeneacetic acid; 3-Oxoadipyl-CoA; D-Phenylalanine; 2-Phenylacetamide; 2-Hydroxy-3-phenylpropenoate; N-Acetyl-L-phenylalanine; 4-Hydroxy-2-oxopentanoate; 3-(2,3-Dihydroxyphenyl)propanoate; Phenylacetylglutamine; 2-Hydroxy-6-oxonona-2,4-diene-1,9-dioate; Phenethylamine; 3-Hydroxyphenylacetate; Phenylacetylglycine; Phenyllactate; Phenylpropanoate; 2-Hydroxyphenylacetate; Phenylethyl alcohol; 2,6-Dihydroxyphenylacetate; Phenylacetic acid; 3-(3-Hydroxyphenyl)propanoic acid; cis-3-(Carboxy-ethyl)-3,5-cyclo-hexadiene-1,2-diol; trans-3-Hydroxycinnamate; cis-3-(3-Carboxyethenyl)-3,5-cyclohexadiene-1,2-diol; trans-2,3-Dihydroxycinnamate; 2-Hydroxy-6-ketononatrienedioate; 5-Carboxy-2-pentenoyl-CoA; (3S)-3-Hydroxyadipyl-CoA; Phenylglyoxylyl-CoA; 3-Oxo-5,6-dehydrosuberyl-CoA; 3-Oxo-5,6-dehydrosuberyl-CoA semialdehyde; 2-Oxepin-2(3H)-ylideneacetyl-CoA; 2-(1,2-Epoxy-1,2-dihydrophenyl)acetyl-CoA

Related pathways:
Glycolysis / Gluconeogenesis; Citrate cycle (TCA cycle); Tyrosine metabolism; Benzoate degradation; Phenylalanine, tyrosine and tryptophan biosynthesis; Styrene degradation
